A KEGG organism pathway
Organism: Thermotoga neapolitana (Prokaryotes > Bacteria > Thermotogota > Thermotoga)
Genes are placed on KEGG's reference pathway by orthology. The organism may not use every step.

Reactions
- Dhurrin => (S)-4-Hydroxymandelonitrile. Dhurrin + H2O <=> (S)-4-Hydroxymandelonitrile + beta-D-Glucose (R10035, EC 3.2.1.21). Catalysed by beta-glucosidase: CTN_0670; beta-glucosidase: CTN_0782.
- Glycine <=> L-Serine. 5,10-Methylenetetrahydrofolate + Glycine + H2O <=> Tetrahydrofolate + L-Serine (R00945, EC 2.1.2.1). Catalysed by glycine hydroxymethyltransferase: CTN_1864.
- Prunasin => Mandelonitrile. Prunasin + H2O <=> Mandelonitrile + D-Glucose (R02558, EC 3.2.1.21). Catalysed by beta-glucosidase: CTN_0670; beta-glucosidase: CTN_0782.
- Amygdalin => Prunasin. Prunasin + D-Glucose <=> Amygdalin + H2O (R02985, EC 3.2.1.21). Catalysed by beta-glucosidase: CTN_0670; beta-glucosidase: CTN_0782.
- Lotaustralin => (2R)-2-Hydroxy-2-methylbutanenitrile. Lotaustralin + H2O <=> (2R)-2-Hydroxy-2-methylbutanenitrile + beta-D-Glucose (R10039, EC 3.2.1.21). Catalysed by beta-glucosidase: CTN_0670; beta-glucosidase: CTN_0782.
- Linamarin => Acetone cyanohydrin. Linamarin + H2O <=> Acetone cyanohydrin + beta-D-Glucose (R10040, EC 3.2.1.21). Catalysed by beta-glucosidase: CTN_0670; beta-glucosidase: CTN_0782.

This pathway is Cyanoamino acid metabolism - Thermotoga neapolitana.
KEGG pathway tna00460
Class: Metabolism > Metabolism of other amino acids
